Organism: Mus musculus
Source: Rat Genome Database disease ontology annotations
Evidence codes: ISO sequence orthology

Genes annotated directly (2):
- Il25 (interleukin 25): ISO PMID:32686186
- Il17f (interleukin 17F): ISO PMID:32686186

Disease: digital ulcer
This disease involves painful, necrotic wounds on fingertips or bony prominences of fingers or toes. These ulcers often occur in systemic sclerosis and can be episodic, recurrent, or chronic.
Identifier: DOID:9009419
Synonyms: DU
Parent terms: is a Ulcer
